One subsystem of 16bestgem Ectocarpus fasciculatus MALE, a genome-scale metabolic model of Ectocarpus fasciculatus: 4 reactions and 9 genes.

1. 4-Coumarate:CoA ligase (AMP-forming)
   4-coumarate + CoA + ATP → (E)-4-coumaroyl-CoA + AMP + diphosphate  (cytosol)
   Genes: E_fasciculatus_M_contig29_9552_1

2. rxn01178
   3 H+ + 3 malonyl-CoA + (E)-4-coumaroyl-CoA → naringenin chalcone + 3 CO2 + 4 CoA  (cytosol)
   Genes: (E_fasciculatus_M_contig59_15203_1) or (E_fasciculatus_M_contig64_15902_1) or (E_fasciculatus_M_contig307_10334_1) or (E_fasciculatus_M_contig59_15203_1 and E_fasciculatus_M_contig307_10334_1 and E_fasciculatus_M_contig64_15902_1)

3. Naringenin chalcone isomerase
   naringenin chalcone → (2S)-naringenin  (cytosol)
   Genes: (E_fasciculatus_M_contig14_3372_1) or (E_fasciculatus_M_contig14_3373_1) or (E_fasciculatus_M_contig14_3371_1) or (E_fasciculatus_M_contig74_17127_1) or (E_fasciculatus_M_contig7_16707_1) or (E_fasciculatus_M_contig14_3373_1 and E_fasciculatus_M_contig14_3372_1)

4. RXN-11468
   dihydro-4-coumaroyl-CoA + 3 malonyl-CoA + 3 H+ → phloretin + 4 CoA + 3 CO2  (cytosol)
   Genes: (E_fasciculatus_M_contig64_15902_1) or (E_fasciculatus_M_contig307_10334_1) or (E_fasciculatus_M_contig59_15203_1 and E_fasciculatus_M_contig307_10334_1 and E_fasciculatus_M_contig64_15902_1) or (E_fasciculatus_M_contig59_15203_1)

Subsystem: flavonoid di-C-glucosylation